One subsystem of 712710.42 (emmamglass/ProbioticsAndWomensHealth), a genome-scale metabolic model of Tannerella serpentiformis: 4 reactions and 7 genes.
The model file names no subsystems; reactions are grouped by the subsystem or pathway that their identifiers have in BiGG, VMH, KEGG or MetaCyc, so a group may be only a fragment of its pathway.
Gene identifiers with a prefix, such as mvn:Mevan_1152, appear to be sequence matches in KEGG and can belong to other species.

1. reduced ferredoxin:dinitrogen oxidoreductase (ATP-hydrolysing), EC 1.18.6.1
   N2 + 16 H2O + 16 ATP + 8 Reducedferredoxin ⇌ H2 + 16 ADP + 16 Phosphate + 2 NH3 + 6 H+ + 8 Oxidizedferredoxin  (cytosol)
   Genes: mvn:Mevan_1152

2. ATP:carbamate phosphotransferase, EC 2.7.2.2
   Carbamate + ATP ⇌ ADP + Carbamoylphosphate  (cytosol)
   Genes: tfo:BFO_2112 or haxi:HAALTHF_04080n

3. ammonia:ferricytochrome-c oxidoreductase, EC 1.7.2.2
   6 Cytochrome c3+ + 2 H2O + NH3 ⇌ Nitrite + 6 Cytochrome c2+ + 7 H+  (cytosol)
   Genes: toh:BCB71_09725 or toh:BCB71_09730

4. Hydroxylamine Reductase (Nadh), EC 1.7.1.10, 1.7.99.1
   Hydroxylamine + NADH + 2 H+ → H2O + NAD + NH3  (cytosol)
   Genes: mew:MSWAN_2151 or toh:BCB71_01775

Genes: mvn:Mevan_1152, tfo:BFO_2112, haxi:HAALTHF_04080n, toh:BCB71_09725, toh:BCB71_09730, mew:MSWAN_2151, toh:BCB71_01775

Subsystem: Nitrogen metabolism